Organism: Trochodendron aralioides
Source: MapMan bin assignment (PLAZA 5.0)

Genes assigned to this bin (2):
- TAR374G1004
- TAR375G0675

MapMan bin: Protein homeostasis > ubiquitin-proteasome system > ubiquitin-fold protein conjugation > ubiquitin conjugation (ubiquitylation) > ubiquitin-ligase E3 activities > RING-domain E3 ligase activities > RING-H2-class ligase activities > ubiquitin protein ligase (RIN)
Identifier: 19.2.2.1.4.3.3.5
Parent bin: Protein homeostasis > ubiquitin-proteasome system > ubiquitin-fold protein conjugation > ubiquitin conjugation (ubiquitylation) > ubiquitin-ligase E3 activities > RING-domain E3 ligase activities > RING-H2-class ligase activities
